One subsystem of AGORA2 Colibacter massiliensis DSM 103304, a genome-scale metabolic model of Colibacter massiliensis DSM 103304, version 2.01: 15 reactions and 12 genes.

1. N-acetylgalactosamine-6-phosphate amidohydrolase, EC 3.5.1.25
   N-Acetyl-D-galactosamine 6-phosphate + H2O -> Acetate + D-galactosamine-6-phosphate  (cytosol)
   Genes: BQ2674_RS05960

2. Hexosaminidase, EC 3.2.1.52
   N,N-diacetylchitobiose + H2O <-> 2 N-acetyl-D-glucosamine  (cytosol)
   Genes: BQ2674_RS03180
   MetaNetX MNXR5635

3. N-Acetylglucosamine Kinase, EC 2.7.1.59
   N-acetyl-D-glucosamine + ATP -> N-acetyl-D-glucosamine 6-phosphate(2-) + ADP + H+  (cytosol)
   Rhea 17420; KEGG R01201; MetaNetX MNXR95249

4. N-Acetylglucosamine-6-Phosphate Deacetylase, EC 3.5.1.25
   N-acetyl-D-glucosamine 6-phosphate(2-) + H2O -> Acetate + D-Glucosamine 6-phosphate  (cytosol)
   Genes: BQ2674_RS05960
   Rhea 22939; KEGG R02059; MetaNetX MNXR95528

5. Glucosamine-6-Phosphate Deaminase, EC 3.5.99.6
   D-Glucosamine 6-phosphate + H2O -> D-Fructose 6-phosphate + Ammonium  (cytosol)
   Rhea 12175; KEGG R00765; MetaNetX MNXR99905

6. Glutamine-Fructose-6-Phosphate Transaminase, EC 2.6.1.16
   D-Fructose 6-phosphate + L-glutamine -> D-Glucosamine 6-phosphate + L-glutamate  (cytosol)
   Genes: BQ2674_RS04865
   MetaNetX MNXR100107

7. CDPglucose 4,6-hydro-lyase, EC 4.2.1.45
   CDPglucose -> CDP-4-dehydro-6-deoxy-D-glucose + H2O  (cytosol)
   Genes: BQ2674_RS04750
   MetaNetX MNXR15051

8. UDP-N-Acetylglucosamine Diphosphorylase, EC 2.7.7.23
   N-Acetyl-D-glucosamine 1-phosphate + H+ + UTP -> Diphosphate + UDP-N-acetyl-alpha-D-glucosamine(2-)  (cytosol)
   Genes: BQ2674_RS07795 and BQ2674_RS07795
   MetaNetX MNXR105033

9. UDP-N-acetylglucosamine 2-epimerase, EC 5.1.3.14
   UDP-N-acetyl-alpha-D-glucosamine(2-) <-> UDP-N-acetyl-D-mannosamine  (cytosol)
   Genes: BQ2674_RS02135
   MetaNetX MNXR55976

10. beta-1,4-N-acetylmannosaminyltransferase, EC 2.4.1.187
   UDP-N-acetyl-D-mannosamine + Undecaprenyl diphospho N-acetyl-glucosamine <-> N-Acetyl-beta-D-mannosaminyl-1,4-N-acetyl-D- glucosaminyldiphosphoundecaprenol + H+ + UDP  (cytosol)
   Genes: BQ2674_RS00100
   MetaNetX MNXR71097

11. UDP-N-acetyl-D-glucosamine 2-epimerase (Hydrolysis), EC 3.2.1.183, 5.1.3.14, 5.1.3.7
   H2O + UDP-N-acetyl-alpha-D-glucosamine(2-) <-> N-acetyl-D-mannosamine + H+ + UDP  (cytosol)
   Genes: BQ2674_RS02135
   KEGG R00414; MetaNetX MNXR105025

12. UDP-N-Acetylglucosamine 4-Epimerase, EC 5.1.3.7
   UDP-N-acetyl-alpha-D-glucosamine(2-) <-> UDP-N-acetyl-D-galactosamine(2-)  (cytosol)
   MetaNetX MNXR55978

13. UDP-N-acetylglucosamine acyltransferase, EC 2.3.1.129
   (R)-3-Hydroxytetradecanoyl-[acyl-carrier protein] + UDP-N-acetyl-alpha-D-glucosamine(2-) <-> acyl carrier protein + UDP-3-O-(3-hydroxytetradecanoyl)-N-acetylglucosamine  (cytosol)
   Genes: BQ2674_RS01025 or BQ2674_RS01145
   MetaNetX MNXR38095

14. UDP-N-acetylglucosamine 1-carboxyvinyltransferase (EC 2.5.1.7)
   Phosphoenolpyruvate + UDP-N-acetyl-alpha-D-glucosamine(2-) <-> phosphate + UDP-N-acetyl-3-O-(1-carboxyvinyl)-D-glucosamine  (cytosol)
   Genes: BQ2674_RS01275
   MetaNetX MNXR55980

15. UDPgalactopyranose mutase, EC 5.4.99.9
   UDP-D-galactose(2-) -> UDP-D-galacto-1,4-furanose  (cytosol)
   Genes: BQ2674_RS04785 or BQ2674_RS04735
   MetaNetX MNXR55999

Genes: BQ2674_RS05960, BQ2674_RS03180, BQ2674_RS04750, BQ2674_RS04865, BQ2674_RS00100, BQ2674_RS02135, BQ2674_RS01025, BQ2674_RS01145, BQ2674_RS01275, BQ2674_RS07795, BQ2674_RS04785, BQ2674_RS04735

Subsystem: Aminosugar metabolism